Polyketide sugar unit biosynthesis - Rhizobium gallicum bv. gallicum
KEGG pathway rga00523
Organism: Rhizobium gallicum bv. gallicum (Prokaryotes > Bacteria > Alphaproteobacteria > Rhizobium)
Projected from a reference pathway through KEGG orthologs, so not all of it need apply to this organism.
Class: Metabolism > Metabolism of terpenoids and polyketides

dTDP-L-Rha biosynthesis, Glc-1P => dTDP-L-Rha (module M00793, complete in this genome)
1. D-Glucose 1-phosphate => dTDP-glucose. dTTP + D-Glucose 1-phosphate <=> Diphosphate + dTDP-glucose (R02328, EC 2.7.7.24). Catalysed by glucose-1-phosphate thymidylyltransferase: rmlA (RGR602_CH01753).
2. dTDP-glucose => dTDP-4-oxo-6-deoxy-D-glucose. dTDP-glucose <=> dTDP-4-oxo-6-deoxy-D-glucose + H2O (R06513, EC 4.2.1.46). Catalysed by dTDP-glucose 4,6-dehydratase: rfbB (RGR602_CH01755).
3. dTDP-4-oxo-6-deoxy-D-glucose <=> dTDP-4-dehydro-beta-L-rhamnose (R06514, EC 5.1.3.13). Catalysed by dTDP-4-dehydrorhamnose 3,5-epimerase: rfbC (RGR602_CH01756), rmlC (RGR602_PC01321).
4. dTDP-4-dehydro-beta-L-rhamnose => dTDP-L-rhamnose. dTDP-L-rhamnose + NADP+ <=> dTDP-4-dehydro-beta-L-rhamnose + NADPH + H+ (R02777, EC 1.1.1.133). Catalysed by dTDP-4-dehydrorhamnose reductase: rfbD (RGR602_CH01754).

Further reactions
- dTDP-6-deoxy-beta-L-talose <=> dTDP-L-rhamnose (R10279, EC 5.1.3.25). Catalysed by dTDP-L-rhamnose 4-epimerase: RGR602_CH03300.

Modules complete in this genome
- dTDP-L-Rha biosynthesis, Glc-1P => dTDP-L-Rha (M00793)
